Organism: Streptomyces qinglanensis. Proteins placed by automatic annotation (unreviewed entries).

Member: 6-carboxytetrahydropterin synthase (EC 4.1.2.50). Genes: SAMN05421870_10216 (A0A0U1V670)
  7,8-dihydroneopterin 3'-triphosphate + H2O = 6-carboxy-5,6,7,8-tetrahydropterin + triphosphate + acetaldehyde + 2 H(+) [RHEA:27966]
Member: 7-carboxy-7-deazaguanine synthase (EC 4.3.99.3). Genes: queE (SAMN05421870_10217, A0A0U1V668)
  6-carboxy-5,6,7,8-tetrahydropterin + H(+) = 7-carboxy-7-carbaguanine + NH4(+) [RHEA:27974]
Member: 7-cyano-7-deazaguanine synthase (EC 6.3.4.20). Genes: queC (SAMN05421870_10218, A0A0U1XAH1)
  7-carboxy-7-carbaguanine + NH4(+) + 2 ATP = 7-cyano-7-carbaguanine + 2 AMP + 2 diphosphate + 2 H(+) [RHEA:27982]

Pathway: 7-cyano-7-deazaguanine biosynthesis (purine metabolism) in Streptomyces qinglanensis.
